MapMan bin: Coenzyme metabolism > chlorophyll metabolism > chlorophyll catabolism > chlorophyll b reductase complex > component NYC1
Species: Quercus lobata
Database: MapMan bin assignment (PLAZA 5.0)
Identifier: 7.13.2.4.1
Parent bin: Coenzyme metabolism > chlorophyll metabolism > chlorophyll catabolism > chlorophyll b reductase complex

Genes assigned to this bin (1):
- QL02p085176
